Oribacterium_sp._NK2B42_[OrispNK2B42_FD]-draft (thh32/MiMiC2): stearate biosynthesis II (bacteria and plants)
Organism: Oribacterium sp. NK2B42
63 reactions and 3 genes.

1. Butanoate:CoA ligase (AMP-forming), EC 6.2.1.3
   ATP + CoA + Butyrate → PPi + H+ + AMP + Butyryl-CoA  (cytosol)
   Genes: scaffold00019_19431_17932

2. Palmitate:CoA ligase (AMP-forming), EC 6.2.1.3
   ATP + CoA + Palmitate → PPi + H+ + AMP + Palmitoyl-CoA  (cytosol)
   Genes: scaffold00019_19431_17932

3. FACOAL140(ISO), EC 6.2.1.3
   ATP + CoA + fa1 → PPi + AMP + fa1coa  (cytosol)
   Genes: scaffold00019_19431_17932

4. FACOAL150(anteiso), EC 6.2.1.3
   ATP + CoA + fa4 → PPi + AMP + fa4coa  (cytosol)
   Genes: scaffold00019_19431_17932

5. FACOAL150(ISO), EC 6.2.1.3
   ATP + CoA + fa3 → PPi + AMP + fa3coa  (cytosol)
   Genes: scaffold00019_19431_17932

6. FACOAL160(ISO), EC 6.2.1.3
   ATP + CoA + fa6 → PPi + AMP + fa6coa  (cytosol)
   Genes: scaffold00019_19431_17932

7. FACOAL170(anteiso), EC 6.2.1.3
   ATP + CoA + fa12 → PPi + AMP + fa12coa  (cytosol)
   Genes: scaffold00019_19431_17932

8. FACOAL170(ISO), EC 6.2.1.3
   ATP + CoA + fa11 → PPi + AMP + fa11coa  (cytosol)
   Genes: scaffold00019_19431_17932

9. (3R)-3-Hydroxypalmitoyl-[acyl-carrier-protein]:NADP+ oxidoreductase, EC 1.1.1.100
   NADP + R-3-hydroxypalmitoyl-acyl-carrierprotein- ⇌ H+ + NADPH + 3-oxohexadecanoyl-acp  (cytosol)
   Genes: scaffold00003_175060_174329

10. (3R)-3-Hydroxyhexanoyl-[acyl-carrier-protein]:NADP+ oxidoreductase, EC 1.1.1.100
   NADP + D-3-Hydroxyhexanoyl-[acp] ⇌ H+ + NADPH + 3-Oxohexanoyl-[acp]  (cytosol)
   Genes: scaffold00003_175060_174329

11. (3R)-3-Hydroxybutanoyl-[acyl-carrier protein]:NADP+ oxidoreductase, EC 1.1.1.100
   NADP + (R)-3-Hydroxybutanoyl-[acyl-carrier protein] ⇌ H+ + NADPH + Acetoacetyl-ACP  (cytosol)
   Genes: scaffold00003_175060_174329

12. (3R)-3-Hydroxydodecanoyl-[acyl-carrier-protein]:NADP+ oxidoreductase, EC 1.1.1.100
   NADP + D-3-Hydroxydodecanoyl-[acp] ⇌ H+ + NADPH + 3-oxododecanoyl-acp  (cytosol)
   Genes: scaffold00003_175060_174329

13. (3R)-3-Hydroxyoctanoyl-[acyl-carrier-protein]:NADP+ oxidoreductase, EC 1.1.1.100
   NADP + (R)-3-Hydroxyoctanoyl-[acyl-carrier protein] ⇌ H+ + NADPH + 3-oxooctanoyl-acp  (cytosol)
   Genes: scaffold00003_175060_174329

14. (3R)-3-Hydroxytetradecanoyl-[acyl-carrier-protein]:NADP+ oxidoreductase, EC 1.1.1.100
   NADP + HMA ⇌ H+ + NADPH + 3-oxotetradecanoyl-acp  (cytosol)
   Genes: scaffold00003_175060_174329

15. Octanoyl-[acyl-carrier protein]:malonyl-[acyl-carrier-protein] C-acyltransferase (decarboxylating), EC 2.3.1.179, 2.3.1.41
   H+ + Octanoyl-ACP + Malonyl-acyl-carrierprotein- → CO2 + 3-oxodecanoyl-acp + ACP  (cytosol)
   Genes: scaffold00003_174142_172916

16. (3R)-3-Hydroxydecanoyl-[acyl-carrier-protein]:NADP+ oxidoreductase, EC 1.1.1.100
   H+ + NADPH + 3-oxodecanoyl-acp → NADP + (R)-3-Hydroxydecanoyl-[acyl-carrier protein]  (cytosol)
   Genes: scaffold00003_175060_174329

17. Tetradecanoyl-[acyl-carrier protein]:malonyl-[acyl-carrier-protein] C-acyltransferase (decarboxylating), EC 2.3.1.179, 2.3.1.41
   H+ + Malonyl-acyl-carrierprotein- + Myristoyl-ACP → CO2 + 3-oxohexadecanoyl-acp + ACP  (cytosol)
   Genes: scaffold00003_174142_172916

18. dodecanoyl-[acyl-carrier-protein]:malonyl-[acyl-carrier-protein] C-acyltransferase (decarboxylating), EC 2.3.1.179, 2.3.1.41
   H+ + Malonyl-acyl-carrierprotein- + Dodecanoyl-ACP → CO2 + 3-oxotetradecanoyl-acp + ACP  (cytosol)
   Genes: scaffold00003_174142_172916

19. butyryl-[acyl-carrier protein]:malonyl-[acyl-carrier-protein] C-acyltransferase (decarboxylating), EC 2.3.1.179, 2.3.1.41
   H+ + Malonyl-acyl-carrierprotein- + Butyryl-ACP → CO2 + 3-Oxohexanoyl-[acp] + ACP  (cytosol)
   Genes: scaffold00003_174142_172916

20. Decanoyl-[acyl-carrier protein]:malonyl-[acyl-carrier-protein] C-acyltransferase (decarboxylating), EC 2.3.1.179, 2.3.1.41
   H+ + Malonyl-acyl-carrierprotein- + Decanoyl-ACP → CO2 + 3-oxododecanoyl-acp + ACP  (cytosol)
   Genes: scaffold00003_174142_172916

21. hexanoyl-[acyl-carrier protein]:malonyl-[acyl-carrier-protein] C-acyltransferase (decarboxylating), EC 2.3.1.179, 2.3.1.41
   H+ + Malonyl-acyl-carrierprotein- + Hexanoyl-ACP → CO2 + 3-oxooctanoyl-acp + ACP  (cytosol)
   Genes: scaffold00003_174142_172916

22. acyl-coenzyme A ligase, EC 6.2.1.3
   ATP + CoA + Myristic acid → PPi + H+ + AMP + Myristoyl-CoA  (cytosol)
   Genes: scaffold00019_19431_17932

23. 3-oxoacyl-[acyl-carrier-protein] synthase (n-C12:1), EC 2.3.1.179, 2.3.1.41
   H+ + Malonyl-acyl-carrierprotein- + cis-dec-3-enoyl-[acyl-carrier protein] → CO2 + ACP + 3-oxo-cis-dodec-5-enoyl-[acyl-carrier protein]  (cytosol)
   Genes: scaffold00003_174142_172916

24. 3-oxoacyl-[acyl-carrier-protein] reductase (n-C12:1), EC 1.1.1.100
   H+ + NADPH + 3-oxo-cis-dodec-5-enoyl-[acyl-carrier protein] ⇌ NADP + (R)-3-hydroxy-cis-dodec-5-enoyl-[acyl-carrier protein]  (cytosol)
   Genes: scaffold00003_175060_174329

25. 3-oxoacyl-[acyl-carrier-protein] synthase (n-C14:1), EC 2.3.1.179, 2.3.1.41
   H+ + Malonyl-acyl-carrierprotein- + cis-dodec-5-enoyl-[acyl-carrier protein] → CO2 + ACP + 3-oxo-cis-myristol-7-eoyl-[acyl-carrier protein]  (cytosol)
   Genes: scaffold00003_174142_172916

26. 3-oxoacyl-[acyl-carrier-protein] reductase (n-C14:1), EC 1.1.1.100
   H+ + NADPH + 3-oxo-cis-myristol-7-eoyl-[acyl-carrier protein] ⇌ NADP + (R)-3-hydroxy-cis-myristol-7-eoyl-[acyl-carrier protein]  (cytosol)
   Genes: scaffold00003_175060_174329

27. 3-oxoacyl-[acyl-carrier-protein] synthase (n-C16:1), EC 2.3.1.179, 2.3.1.41
   H+ + Malonyl-acyl-carrierprotein- + Tetradecenoyl-ACP → CO2 + ACP + 3-oxo-cis-palm-9-eoyl-[acyl-carrier protein]  (cytosol)
   Genes: scaffold00003_174142_172916

28. 3-oxoacyl-[acyl-carrier-protein] reductase (n-C16:1), EC 1.1.1.100
   H+ + NADPH + 3-oxo-cis-palm-9-eoyl-[acyl-carrier protein] ⇌ NADP + (R)-3-hydroxy-cis-palm-9-eoyl-[acyl-carrier protein]  (cytosol)
   Genes: scaffold00003_175060_174329

29. 3-oxoacyl-[acyl-carrier-protein] synthase (n-C18:0), EC 2.3.1.179, 2.3.1.41
   H+ + Malonyl-acyl-carrierprotein- + Palmitoyl-ACP → CO2 + ACP + 3-Oxooctadecanoyl-[acyl-carrier protein]  (cytosol)
   Genes: scaffold00003_174142_172916

30. 3-oxoacyl-[acyl-carrier-protein] reductase (n-C18:0), EC 1.1.1.100
   H+ + NADPH + 3-Oxooctadecanoyl-[acyl-carrier protein] ⇌ NADP + R-3-Hydroxyoctadecanoyl-acyl-carrierprotein-  (cytosol)
   Genes: scaffold00003_175060_174329

31. 3-oxoacyl-[acyl-carrier-protein] synthase (n-C18:1), EC 2.3.1.179, 2.3.1.41
   H+ + Malonyl-acyl-carrierprotein- + Hexadecenoyl-ACP → CO2 + ACP + 3-oxo-cis-vacc-11-enoyl-[acyl-carrier protein]  (cytosol)
   Genes: scaffold00003_174142_172916

32. 3-oxoacyl-[acyl-carrier-protein] reductase (n-C18:1), EC 1.1.1.100
   H+ + NADPH + 3-oxo-cis-vacc-11-enoyl-[acyl-carrier protein] ⇌ NADP + (R)-3-hydroxy-cis-vacc-11-enoyl-[acyl-carrier protein]  (cytosol)
   Genes: scaffold00003_175060_174329

33. fatty-acid-CoA ligase (decanoate transport via vectoral Co-A coupling), EC 6.2.1.3
   ATP [cytosol] + CoA [cytosol] + H+ [extracellular space] + Decanoate [extracellular space] → PPi [cytosol] + 2 H+ [cytosol] + AMP [cytosol] + Decanoyl-CoA [cytosol]
   Genes: scaffold00019_19431_17932

34. fatty-acid-CoA ligase (dodecanoate transport via vectoral Co-A coupling), EC 6.2.1.3
   ATP [cytosol] + CoA [cytosol] + H+ [extracellular space] + ddca [extracellular space] → PPi [cytosol] + 2 H+ [cytosol] + AMP [cytosol] + Lauroyl-CoA [cytosol]
   Genes: scaffold00019_19431_17932

35. fatty-acid-CoA ligase (tetradecanoate transport via vectoral Co-A coupling), EC 6.2.1.3
   ATP [cytosol] + CoA [cytosol] + H+ [extracellular space] + Myristic acid [extracellular space] → PPi [cytosol] + 2 H+ [cytosol] + AMP [cytosol] + Myristoyl-CoA [cytosol]
   Genes: scaffold00019_19431_17932

36. fatty-acid-CoA ligase (tetradecenoate transport via vectoral Co-A coupling), EC 6.2.1.3
   ATP [cytosol] + CoA [cytosol] + H+ [extracellular space] + tetradecenoate [extracellular space] → PPi [cytosol] + H+ [cytosol] + AMP [cytosol] + Tetradecenoyl-CoA [cytosol]
   Genes: scaffold00019_19431_17932

37. fatty-acid-CoA ligase (hexadecanoate transport via vectoral Co-A coupling), EC 6.2.1.3
   ATP [cytosol] + CoA [cytosol] + H+ [extracellular space] + Palmitate [extracellular space] → PPi [cytosol] + 2 H+ [cytosol] + AMP [cytosol] + Palmitoyl-CoA [cytosol]
   Genes: scaffold00019_19431_17932

38. fatty-acid-CoA ligase (hexadecenoate transport via vectoral Co-A coupling), EC 6.2.1.3
   ATP [cytosol] + CoA [cytosol] + H+ [extracellular space] + hexadecenoate [extracellular space] → PPi [cytosol] + H+ [cytosol] + AMP [cytosol] + Hexadecenoyl-CoA [cytosol]
   Genes: scaffold00019_19431_17932

39. fatty-acid-CoA ligase (octadecanoate transport via vectoral Co-A coupling), EC 6.2.1.3
   ATP [cytosol] + CoA [cytosol] + H+ [extracellular space] + ocdca [extracellular space] → PPi [cytosol] + 2 H+ [cytosol] + AMP [cytosol] + strcoa [cytosol]
   Genes: scaffold00019_19431_17932

40. fatty-acid-CoA ligase (octadecenoate transport via vectoral Co-A coupling), EC 6.2.1.3
   ATP [cytosol] + CoA [cytosol] + H+ [extracellular space] + octadecenoate [extracellular space] → PPi [cytosol] + H+ [cytosol] + AMP [cytosol] + Octadecenoyl-CoA [cytosol]
   Genes: scaffold00019_19431_17932

41. fatty-acid-CoA ligase (hexanoate transport via vectoral Co-A coupling), EC 6.2.1.3
   ATP [cytosol] + CoA [cytosol] + H+ [extracellular space] + Hexanoate [extracellular space] → PPi [cytosol] + 2 H+ [cytosol] + AMP [cytosol] + Hexanoyl-CoA [cytosol]
   Genes: scaffold00019_19431_17932

42. fatty-acid-CoA ligase (octanoate transport via vectoral Co-A coupling), EC 6.2.1.3
   ATP [cytosol] + CoA [cytosol] + H+ [extracellular space] + octanoate [extracellular space] → PPi [cytosol] + 2 H+ [cytosol] + AMP [cytosol] + Octanoyl-CoA [cytosol]
   Genes: scaffold00019_19431_17932

43. octanoyl-CoA ligase, EC 6.2.1.3
   ATP + CoA + octanoate → PPi + H+ + AMP + Octanoyl-CoA  (cytosol)
   Genes: scaffold00019_19431_17932

44. fatty-acid--CoA ligase (octadecynoate), EC 6.2.1.3
   ATP + CoA + octadecynoate → PPi + AMP + Octadecynoyl-CoA  (cytosol)
   Genes: scaffold00019_19431_17932

45. acyl-coenzyme A ligase, EC 6.2.1.3
   ATP + CoA + ocdca → PPi + H+ + AMP + strcoa  (cytosol)
   Genes: scaffold00019_19431_17932

46. acyl-coenzyme A ligase, EC 6.2.1.3
   ATP + CoA + ddca → PPi + H+ + AMP + Lauroyl-CoA  (cytosol)
   Genes: scaffold00019_19431_17932

47. fatty-acid--CoA ligase (decanoate), peroxisomal, EC 6.2.1.3
   ATP + CoA + Decanoate → PPi + H+ + AMP + Decanoyl-CoA  (cytosol)
   Genes: scaffold00019_19431_17932

48. fatty-acid--CoA ligase (Iso-C16:1), EC 6.2.1.3
   ATP + CoA + Fatty acid (Iso-C16:1) ⇌ PPi + H+ + AMP + Iso-C16:1 CoA  (cytosol)
   Genes: scaffold00019_19431_17932

49. fatty-acid--CoA ligase (anteiso-C17:1), EC 6.2.1.3
   ATP + CoA + Fatty acid (Anteiso-C17:1) ⇌ PPi + H+ + AMP + Anteiso-C17:1 CoA  (cytosol)
   Genes: scaffold00019_19431_17932

50. fatty-acid--CoA ligase (Iso-C17:1), EC 6.2.1.3
   ATP + CoA + Fatty acid (Iso-C17:1) ⇌ PPi + H+ + AMP + Iso-C17:1 CoA  (cytosol)
   Genes: scaffold00019_19431_17932

51. fatty-acid--CoA ligase (Iso-C14:0), EC 6.2.1.3
   ATP + CoA + fa1 → PPi + AMP + Iso-C14:0 CoA  (cytosol)
   Genes: scaffold00019_19431_17932

52. fatty-acid--CoA ligase (anteiso-C15:0), EC 6.2.1.3
   ATP + CoA + fa4 → PPi + AMP + Anteiso-C15:0 CoA  (cytosol)
   Genes: scaffold00019_19431_17932

53. fatty-acid--CoA ligase (Iso-C15:0), EC 6.2.1.3
   ATP + CoA + fa3 → PPi + AMP + Iso-C15:0 CoA  (cytosol)
   Genes: scaffold00019_19431_17932

54. fatty-acid--CoA ligase (Iso-C16:0), EC 6.2.1.3
   ATP + CoA + fa6 → PPi + AMP + Iso-C16:0 CoA  (cytosol)
   Genes: scaffold00019_19431_17932

55. fatty-acid--CoA ligase (Iso-C17:0), EC 6.2.1.3
   ATP + CoA + fa11 → PPi + AMP + Iso-C17:0 CoA  (cytosol)
   Genes: scaffold00019_19431_17932

56. acyl coa transferase (c18:1(c9)), EC 6.2.1.3
   ATP + CoA + Oleate → PPi + H+ + AMP + cis-octadec-9-enoyl-coa  (cytosol)
   Genes: scaffold00019_19431_17932

57. b-ketoacyl synthetase (Iso-C14:0), EC 2.3.1.179, 2.3.1.41
   12 H+ + 8 NADPH + 4 Malonyl-acyl-carrierprotein- + Iso-C6:0 ACP → 4 H2O + 4 CO2 + 8 NADP + 4 ACP + Iso-C14:0 ACP  (cytosol)
   Genes: scaffold00003_174142_172916

58. b-ketoacyl synthetase (Iso-C15:0), EC 2.3.1.179, 2.3.1.41
   12 H+ + 8 NADPH + 4 Malonyl-acyl-carrierprotein- + Iso-C7:0 ACP → 4 H2O + 4 CO2 + 8 NADP + 4 ACP + iso-C15:0 ACP  (cytosol)
   Genes: scaffold00003_174142_172916

59. b-ketoacyl synthetase (C15:0), EC 2.3.1.179, 2.3.1.41
   15 H+ + 10 NADPH + 5 Malonyl-acyl-carrierprotein- + Fatty Acid (n-C5:0 ACP) → 5 H2O + 5 CO2 + 10 NADP + 5 ACP + pentadecanoyl-ACP (n-C15:0ACP)  (cytosol)
   Genes: scaffold00003_174142_172916

60. b-ketoacyl synthetase (Iso-C16:0), EC 2.3.1.179, 2.3.1.41
   15 H+ + 10 NADPH + 5 Malonyl-acyl-carrierprotein- + Iso-C6:0 ACP → 5 H2O + 5 CO2 + 10 NADP + 5 ACP + Iso-C16:0 ACP  (cytosol)
   Genes: scaffold00003_174142_172916

61. b-ketoacyl synthetase (C17:0), EC 2.3.1.179, 2.3.1.41
   18 H+ + 12 NADPH + 6 Malonyl-acyl-carrierprotein- + Fatty Acid (n-C5:0 ACP) → 6 H2O + 6 CO2 + 12 NADP + 6 ACP + heptadecanoyl-ACP (n-C17:0ACP)  (cytosol)
   Genes: scaffold00003_174142_172916

62. MALONYL-ACPDECARBOX-RXN, EC 2.3.1.179, 2.3.1.41
   H+ + Malonyl-acyl-carrierprotein- → CO2 + Acetyl-ACP  (cytosol)
   Genes: scaffold00003_174142_172916

63. Acyl-[acyl-carrier-protein]:malonyl-[acyl-carrier-protein] C-acyltransferase (decarboxylating), EC 2.3.1.179, 2.3.1.41
   H+ + Malonyl-acyl-carrierprotein- + Acetyl-ACP → CO2 + Acetoacetyl-ACP + ACP  (cytosol)
   Genes: scaffold00003_174142_172916